Tyrosine, Tryptophan, and Phenylalanine Metabolism in Aliterella atlantica CENA595
Subsystem of EMBL GEMs Aliterella atlantica CENA595, a genome-scale metabolic model of Aliterella atlantica CENA595. It holds 20 reactions and 29 genes.
The model file names no subsystems; reactions are grouped by the subsystem or pathway that their identifiers have in BiGG, VMH, KEGG or MetaCyc, so a group may be only a fragment of its pathway.

1. 3-deoxy-D-arabino-heptulosonate 7-phosphate synthetase (DDPA), EC 2.5.1.54
   D-Erythrose 4-phosphate + H2O + Phosphoenolpyruvate => 2-Dehydro-3-deoxy-D-arabino-heptonate 7-phosphate + Phosphate  (cytosol)
   Genes: WP_045054384.1 or WP_045055171.1

2. 3-dehydroquinate synthase (DHQS), EC 4.2.3.4
   2-Dehydro-3-deoxy-D-arabino-heptonate 7-phosphate => 3-Dehydroquinate + Phosphate  (cytosol)
   Genes: WP_045052694.1 or WP_045053756.1 or WP_045055345.1

3. 3-dehydroquinate dehydratase, irreversible (DHQTi), EC 4.2.1.10
   3-Dehydroquinate => 3-Dehydroshikimate + H2O  (cytosol)
   Genes: WP_045052694.1 or WP_045055329.1 or WP_082065298.1

4. Shikimate dehydrogenase (SHK3Dr), EC 1.1.1.282
   3-Dehydroshikimate + H+ + NADPH <=> NADP+ + Shikimate  (cytosol)
   Genes: WP_045052694.1 or WP_045057244.1

5. Shikimate kinase (SHKK), EC 2.7.1.71
   ATP + Shikimate => ADP + H+ + Shikimate 5-phosphate  (cytosol)
   Genes: WP_045052694.1 or WP_045054665.1

6. 3-phosphoshikimate 1-carboxyvinyltransferase (PSCVT), EC 2.5.1.19
   Phosphoenolpyruvate + Shikimate 5-phosphate <=> 5-O-(1-Carboxyvinyl)-3-phosphoshikimate + Phosphate  (cytosol)
   Genes: WP_045052694.1 or WP_045055401.1

7. Chorismate synthase (CHORS), EC 4.2.3.5
   5-O-(1-Carboxyvinyl)-3-phosphoshikimate => Chorismate + Phosphate  (cytosol)
   Genes: WP_045055016.1

8. Anthranilate synthase (ANS), EC 4.1.3.27
   Chorismate + L-Glutamine => Anthranilate + L-Glutamate + H+ + Pyruvate  (cytosol)
   Genes: WP_045056135.1 or (WP_045055931.1 and WP_045056135.1)

9. Anthranilate phosphoribosyltransferase (ANPRT), EC 2.4.2.18
   Anthranilate + 5-Phospho-alpha-D-ribose 1-diphosphate => Diphosphate + N-(5-Phospho-D-ribosyl)anthranilate  (cytosol)
   Genes: WP_045053065.1 or WP_045056135.1 or WP_045056359.1

10. Phosphoribosylanthranilate isomerase (irreversible) (PRAIi), EC 5.3.1.24
   N-(5-Phospho-D-ribosyl)anthranilate => 1-(2-Carboxyphenylamino)-1-deoxy-D-ribulose 5-phosphate  (cytosol)
   Genes: WP_045054758.1

11. Indole-3-glycerol-phosphate synthase (IGPS), EC 4.1.1.48
   1-(2-Carboxyphenylamino)-1-deoxy-D-ribulose 5-phosphate + H+ => C'-(3-Indolyl)-glycerol 3-phosphate + CO2 + H2O  (cytosol)
   Genes: WP_045056050.1

12. Tryptophan synthase (indoleglycerol phosphate) (TRPS1), EC 4.2.1.20
   C'-(3-Indolyl)-glycerol 3-phosphate + L-Serine => Glyceraldehyde 3-phosphate + H2O + L-Tryptophan  (cytosol)
   Genes: WP_045056449.1 and WP_045056621.1

13. Phenylalanine transaminase (PHETA1), EC 2.6.1.9
   2-Oxoglutarate + L-Phenylalanine <=> L-Glutamate + Phenylpyruvate  (cytosol)
   Genes: WP_045052822.1 or WP_045054224.1 or WP_045054728.1 or WP_045055173.1 or WP_045055250.1

14. Tyrosine transaminase (TYRTA), EC 2.6.1.1, 2.6.1.5, 2.6.1.57
   2-Oxoglutarate + L-Tyrosine <=> 3-(4-Hydroxyphenyl)pyruvate + L-Glutamate  (cytosol)
   Genes: WP_045052822.1 or WP_045054728.1 or WP_045055173.1 or WP_045055250.1

15. Indolepyruvate ferredoxin oxidoreductase (phenylpyvurate) (IOR2b)
   CoA + Phenylpyruvate + Ferredoxin (oxidized form 4:2) <=> CO2 + H+ + Phenylacetyl-CoA + Ferredoxin (reduced form 4:2)  (cytosol)

16. Indolepyruvate ferredoxin oxidoreductase (IORb)
   CoA + Indolepyruvate + Ferredoxin (oxidized form 4:2) <=> CO2 + H+ + Ferredoxin (reduced form 4:2) + S-2-(indol-3-yl)acetyl-CoA  (cytosol)

17. Chorismate mutase (CHORM), EC 5.4.99.5
   Chorismate => Prephenate  (cytosol)
   Genes: WP_045052685.1 or WP_045053744.1

18. Prephenate dehydrogenase (PPND), EC 1.3.1.12
   NAD+ + Prephenate => 3-(4-Hydroxyphenyl)pyruvate + CO2 + NADH  (cytosol)
   Genes: WP_045052685.1 or WP_045057069.1

19. Prephenate dehydratase (PPNDH), EC 4.2.1.91
   H+ + Prephenate => CO2 + H2O + Phenylpyruvate  (cytosol)
   Genes: WP_045053697.1

20. Tryptophan synthase (indole) (TRPS2), EC 4.2.1.20
   Indole + L-Serine => H2O + L-Tryptophan  (cytosol)
   Genes: WP_045053264.1

Genes: WP_045053065.1, WP_045056135.1, WP_045056359.1, WP_045055931.1, WP_045052685.1, WP_045053744.1, WP_045055016.1, WP_045054384.1, WP_045055171.1, WP_045052694.1, WP_045053756.1, WP_045055345.1, WP_045055329.1, WP_082065298.1, WP_045056050.1, WP_045052822.1, WP_045054224.1, WP_045054728.1, WP_045055173.1, WP_045055250.1, WP_045057069.1, WP_045053697.1, WP_045054758.1, WP_045055401.1, WP_045057244.1, WP_045054665.1, WP_045056449.1, WP_045056621.1, WP_045053264.1